MapMan bin: Cell cycle organisation > mitosis and meiosis > meiotic recombination > DNA strand exchange > DMC1-recruitment protein (BRCA2)
Species: Digitaria exilis
Database: MapMan bin assignment (PLAZA 5.0)
Identifier: 13.3.5.4.2
Parent bin: Cell cycle organisation > mitosis and meiosis > meiotic recombination > DNA strand exchange

Genes assigned to this bin (2):
- Dexi5A01G0005410
- Dexi5B01G0005790
